One subsystem of EMBL GEMs Cloacibacillus porcorum CL 84, a genome-scale metabolic model of Cloacibacillus porcorum CL 84: 4 reactions and 4 genes.
The model file names no subsystems; reactions are grouped by the subsystem or pathway that their identifiers have in BiGG, VMH, KEGG or MetaCyc, so a group may be only a fragment of its pathway.

- AMP + Inorganic triphosphate <=> ADP + Diphosphate in the cytosol. Adenylate kinase (Inorganic triphosphate) (EC 2.7.4.3), encoded by BED41_RS05185 [WP_066743765_1].
- CMP + H+ + H2O => Ammonium + UMP in the cytosol. CMP deaminase (EC 3.5.4.12), encoded by BED41_RS15070 [WP_066748227_1].
- ATP + Ammonium + UTP => ADP + CTP + 2 H+ + Phosphate in the cytosol. CTP synthase  NH3 (EC 6.3.4.2), encoded by pyrG [WP_066744373_1].
- H+ + H2O + 5-Methylcytosine <=> Ammonium + Thymine in the cytosol. 5-Methylcytosine aminohydrolase (EC 3.5.4.1), encoded by tadA [WP_066745519_1].

Genes: BED41_RS05185, BED41_RS15070, pyrG, tadA

Subsystem: Nucleotide Metabolism